Gut microbiome atlas model msp_0447, a genome-scale metabolic model of Firmicutes bacterium CAG:272 (metagenomic species pangenome msp_0447): subsystems with one or two reactions
The model file names no subsystems; reactions are grouped by the subsystem or pathway that their identifiers have in BiGG, VMH, KEGG or MetaCyc, so a group may be only a fragment of its pathway.

(aminomethyl)phosphonate degradation
- H2O + PPi -> 2 Phosphate + 2 H+ in the cytosol. Pyrophosphate phosphohydrolase (EC 3.6.1.1), no gene assigned.

nylon-6 oligomer degradation
- H2O + N-(6-Aminohexanoyl)-6-aminohexanoate <-> 2 Epsilcapramine in the cytosol. N-(6-Aminohexanoyl)-6-aminohexanoate amidohydrolase (EC 3.5.1.46), no gene assigned.

pyruvate fermentation to acetate and lactate I
- NAD + CoA + Pyruvate -> NADH + CO2 + Acetyl-CoA in the cytosol. pyruvate:NAD+ 2-oxidoreductase (CoA-acetylating) (EC 1.2.4.1, 1.8.1.4, 2.3.1.12, 1.2.1.51), no gene assigned.

glucose and glucose-1-phosphate degradation
- H2O + Glucose-1-phosphate -> Phosphate + D-Glucose + H+ in the cytosol. D-Glucose-1-phosphate phosphohydrolase (EC 3.1.3.10), no gene assigned.

Synthesis and degradation of ketone bodies
- HMG-CoA <-> Acetyl-CoA + Acetoacetate in the cytosol. (S)-3-Hydroxy-3-methylglutaryl-CoA acetoacetate-lyase (EC 4.1.3.4), no gene assigned.
- Succinyl-CoA + Acetoacetate <-> Succinate + Acetoacetyl-CoA in the cytosol. Succinyl-CoA:3-oxo-acid CoA-transferase (EC 2.8.3.5), no gene assigned.

sorbitol biosynthesis II
- D-Glucose + D-Fructose -> Gluconolactone + Sorbitol in the cytosol. D-Glucose:D-fructose oxidoreductase (EC 1.1.99.28), no gene assigned.

Toluene degradation
- H2O + NAD + p-Hydroxybenzaldehyde -> NADH + 2 H+ + 4-Hydroxybenzoate in the cytosol. 4-hydroxybenzaldehyde:NAD+ oxidoreductase (EC 1.2.1.28, 1.2.1.64, 1.2.1.67), no gene assigned.

Carbon fixation pathways in prokaryotes
- ATP + CoA + Citrate <-> ADP + Phosphate + (3S)-Citryl-CoA in the cytosol. Citrate:CoA ligase (ADP-forming) (EC 6.2.1.18), no gene assigned.

Biosynthesis of siderophore group nonribosomal peptides
- NAD + 2,3-Dihydroxy-2,3-dihydrobenzoate -> NADH + H+ + 2,3-Dihydroxybenzoate in the cytosol. 2,3-dihydro-2,3-dihydroxybenzoate:NAD+ oxidoreductase (EC 1.3.1.28), no gene assigned.

superpathway of (Kdo)2-lipid A biosynthesis
- D-Arabinose5-phosphate <-> D-Ribulose5-phosphate in the cytosol. D-Arabinose-5-phosphate ketol-isomerase (EC 5.3.1.13), no gene assigned.

succinoglycan biosynthesis
- UDP-galactose + Undecaprenylphosphate <-> UMP + alpha-D-Galactosyl-diphosphoundecaprenol in the cytosol. UDP galactose:undecaprenyl-phosphate galactose phosphotransferase (EC 2.7.8.6), no gene assigned.

D-arabinose degradation II
- D-Arabinose <-> D-Ribulose in the cytosol. D-Arabinose ketol-isomerase (EC 5.3.1.3), no gene assigned.

4-hydroxyphenylacetate degradation
- 4-Hydroxy-2-ketopimelate <-> Pyruvate + 4-Oxobutanoate in the cytosol. 4-hydroxy-2-oxo-heptandioate succinate semialdehyde-lyase (EC 4.1.2.-), no gene assigned.

L-idonate degradation
- NADH + H+ + 5-Dehydrogluconate -> NAD + GLCN in the cytosol. D-Gluconate:NAD+ 5-oxidoreductase (EC 1.1.1.69), no gene assigned.
- NADPH + H+ + 5-Dehydrogluconate -> NADP + GLCN in the cytosol. D-Gluconate:NADP+ 5-oxidoreductase (EC 1.1.1.69), no gene assigned.

sedoheptulose bisphosphate bypass
- ATP + Sedoheptulose7-phosphate -> ADP + Sedoheptulose 1,7-bisphosphate in the cytosol. ATP:Sedoheptulose 7-phosphate 1-phosphotransferase (EC 2.7.1.11), no gene assigned.

C5-Branched dibasic acid metabolism
- H+ + cis-Aconitate -> CO2 + Itaconate in the cytosol. cis-Aconitate carboxy-lyase (EC 4.1.1.6), no gene assigned.
- ATP + CoA + Itaconate <-> ADP + Phosphate + Itaconyl-CoA in the cytosol. Itaconate:CoA ligase (ADP-forming) (EC 6.2.1.5), no gene assigned.

L-lysine biosynthesis I
- Pyruvate + L-Aspartate4-semialdehyde -> 2 H2O + H+ + Dihydrodipicolinate in the cytosol. L-Aspartate-4-semialdehyde hydro-lyase (adding pyruvate and (EC 4.2.1.52), no gene assigned.

Cyanoamino acid metabolism
- H2O + (R)-Amygdalin -> D-Glucose + (R)-Prunasin in the cytosol. amygdalin beta-glucosidase (EC 3.2.1.117), no gene assigned.
- H2O + (R)-Prunasin -> D-Glucose + Mandelonitrile in the cytosol. (R)-Prunasin beta-D-glucohydrolase (EC 3.2.1.118), no gene assigned.

glycocholate metabolism (bacteria)
- NADH + H+ + 3alpha,12alpha-Dihydroxy-7-oxo-5beta-cholanate -> NAD + Cholate in the cytosol. 3alpha,7alpha,12alpha-Trihydroxy-5beta-cholanate:NAD+ (EC 1.1.1.159), no gene assigned.

phenylmercury acetate degradation
- NADP + Hg -> NADPH + H+ + Hg2+ in the cytosol. Hg:NADP+ oxidoreductase (EC 1.16.1.1), no gene assigned.

Histidine metabolism
- H2O + L-histidinol-phosphate -> Phosphate + H+ + L-Histidinol in the cytosol. L-Histidinol-phosphate phosphohydrolase (EC 3.1.3.15), no gene assigned.
- H2O + NAD + Imidazole acetaldehyde -> NADH + 2 H+ + 4-Imidazoleacetate in the cytosol. Imidazole acetaldehyde:NAD+ oxidoreductase (EC 1.2.1.3), no gene assigned.

Aminobenzoate degradation
- H2O + 4-Nitrophenyl phosphate -> Phosphate + H+ + PNP in the cytosol. 4-Nitrophenyl phosphate phosphohydrolase (EC 3.1.3.1, 3.1.3.2, 3.1.3.41), no gene assigned.
- H2O + Benzamide -> NH3 + Benzoate in the cytosol. Acylamide aminohydrolase (EC 3.5.1.4), no gene assigned.

Penicillin and cephalosporin biosynthesis
- H2O + Cephalosporin C -> Acetate + H+ + Deacetylcephalosporin C in the cytosol. Cephalosporin-C acetylhdrolase (EC 3.1.1.41), no gene assigned.
- H2O + Penam -> H+ + Penicilloic acid in the cytosol. Penicillin hydrolase (EC 3.5.2.6), no gene assigned.

methylglyoxal degradation VI
- NADH + H+ + D-Lactaldehyde -> NAD + (R)-1,2-Propanediol in the cytosol. (R)-Propane-1,2-diol:NAD+ oxidoreductase (EC 1.1.1.77), no gene assigned.

superpathway of seleno-compound metabolism
- O-Acetyl-L-serine + Selenide <-> Acetate + H+ + Selenocysteine in the cytosol. O3-Acetyl-L-serine acetate-lyase (adding hydrogen sulfide) (EC 2.5.1.47), no gene assigned.

enterobacterial common antigen biosynthesis
- 2-Oxoglutarate + dTDP-4-amino-4,6-dideoxy-D-galactose -> L-Glutamate + dTDP-4-oxo-6-deoxy-D-glucose in the cytosol. dTDP-4-amino-4,6-dideoxy-D-galactose:2-oxoglutarate aminotransferase (EC 2.6.1.59, 2.6.1.33), no gene assigned.

lactose degradation II
- H2O + 3-Ketolactose -> beta-D-Glucose + 3-Keto-beta-D-galactose in the cytosol. 3-Ketolactose galactohydrolase (EC 3.2.1.23), no gene assigned.

Phenylpropanoid biosynthesis
- H2O + beta-D-Glucosyl-2-coumarinate -> D-Glucose + 2-Coumarinate in the cytosol. beta-D-Glucosyl-2-coumarinate glucohydrolase (EC 3.2.1.21), no gene assigned.

Polycyclic aromatic hydrocarbon degradation
- NAD + Phthalate-4,5-cis-dihydrodiol -> NADH + H+ + 4,5-Dihydroxyphthalate in the cytosol. cis-4,5-dihydroxycyclohexa-1(6),2-diene-1,2-dicarboxylate:NAD+ (EC 1.3.1.64), no gene assigned.

Chlorocyclohexane and chlorobenzene degradation
- H2O + Chloroacetic acid <-> H+ + Cl- + Glycolate in the cytosol. Chloroacetic acid halidohydrolase (EC 3.8.1.2, 3.8.1.3), no gene assigned.

Styrene degradation
- H2O + Acrylamide -> NH3 + Acrylate in the cytosol. AMID5 (EC 3.5.1.4), no gene assigned.

poly(ribitol phosphate) wall teichoic acid biosynthesis I (B. subtilis)
- UDP-N-acetyl-D-mannosamine + Undecaprenyl diphospho N-acetyl-glucosamine <-> UDP + N-Acetyl-beta-D-mannosaminyl-1,4-N-acetyl-D- glucosaminyldiphosphoundecaprenol in the cytosol. UDP-N-acetyl-D-mannosamine:N-acetyl-beta-D- (EC 2.4.1.187), no gene assigned.

Lipopolysaccharide biosynthesis
- Sedoheptulose7-phosphate <-> D-Glycero-D-manno-heptose7-phosphate in the cytosol. sedoheptulose 7-phosphate isomerase (EC 5.-.-.-), no gene assigned.

Butirosin and neomycin biosynthesis
- NADPH + FMN + H+ -> NADP + FMNH2 in the cytosol. FMNH2:NADP+ oxidoreductase (EC 1.5.1.29), no gene assigned.

Limonene and pinene degradation
- H2O + NAD + Perillaldehyde -> NADH + 2 H+ + Perillic acid in the cytosol. Aldehyde:NAD+ oxidoreductase (EC 1.2.1.3), no gene assigned.
- H2O + (4S,7R)-4-Isopropenyl-7-methyl-2-oxo-oxepanone -> (3S)-6-Hydroxy-3-isopropenyl-heptanoate in the cytosol. 4-isopropenyl-7-methyloxepan-2-one lactonohydrolase (EC 3.1.1.83), no gene assigned.

Biosynthesis of ansamycins
- ribose-5-phosphate + Aminofructose 6-phosphate -> Sedoheptulose7-phosphate + Iminoerythrose 4-phosphate in the cytosol. sedoheptulose-7-phosphate:D-glyceraldehyde-3-phosphate (EC 2.2.1.1), no gene assigned.
- NADH + H+ + UDP-3-ketoglucose -> NAD + UDP-glucose in the cytosol. rxn04447, no gene assigned.

Biosynthesis of vancomycin group antibiotics
- S-Adenosyl-L-methionine + dTDP-3-amino-2,3,6-trideoxy-D-threo-hexopyranos-4-ulose -> S-Adenosyl-homocysteine + H+ + dTDP-3-amino-2,3,6-trideoxy-C-methyl-D-erythro-hexopyranos-4-ulose in the cytosol. rxn04476, no gene assigned.

Tropane, piperidine and pyridine alkaloid biosynthesis
- H2O + Cocaine -> H+ + Benzoate + Methyl ecgonine in the cytosol. carboxylesterase (EC 3.1.1.1), no gene assigned.

Naphthalene degradation
- NADH + H+ + 1-Naphthaldehyde -> NAD + 1-Naphthalenemethanol in the cytosol. alcohol:NAD+ oxidoreductase (EC 1.1.1.1), no gene assigned.
- NADH + H+ + 2-Naphthaldehyde -> NAD + (2-Naphthyl)methanol in the cytosol. alcohol:NAD+ oxidoreductase (EC 1.1.1.1), no gene assigned.

long-chain fatty acid activation
- ATP + CoA + H+ + Myristic acid -> PPi + AMP + Myristoyl-CoA in the cytosol. fatty-acid--CoA ligase (tetradecanoate) (EC 6.2.1.3), no gene assigned.

Fatty Acid Degradation
- NADH + H+ + RCHO -> NAD + 1-Alcohol in the cytosol. primary_alcohol:NAD+ oxidoreductase (EC 1.1.1.1, 1.1.1.71), no gene assigned.
- NAD + Reduced rubredoxin <-> NADH + H+ + Oxidized rubredoxin in the cytosol. Rubredoxin:NAD+ oxidoreductase (EC 1.18.1.1, 1.18.1.4), no gene assigned.

N-Glycan biosynthesis
- GDP-mannose + Dolichyl phosphate <-> GDP + Dolichyl phosphate D-mannose in the cytosol. GDPmannose:dolichyl-phosphate O-beta-D-mannosyltransferase (EC 2.4.1.83), no gene assigned.

S-adenosyl-L-methionine cycle I
- S-Ribosylhomocysteine -> Homocysteine + 4-5-dihydroxy-2-3-pentanedione in the cytosol. S-(5-deoxy-D-ribos-5-yl)-L-homocysteine homocysteine-lyase (EC 4.4.1.21), no gene assigned.

Ether lipid metabolism
- Acyl-CoA + 1-Alkyl-sn-glycero-3-phosphate -> CoA + 2-Acyl-1-alkyl-sn-glycero-3-phosphate in the cytosol. Acetyl-CoA:1-alkyl-sn-glycero-3-phosphate 2-O-acetyltransferase (EC 2.3.1.51), no gene assigned.

Glycosphingolipid biosynthesis - ganglio series
- H2O + GM1 -> Galactose + GM2 in the cytosol. D-Galactosyl-N-acetyl-D-galactosaminyl-(N-acetylneuraminyl)-D- (EC 3.2.1.23), no gene assigned.
- H2O + GM2 -> N-Acetyl-D-chondrosamine + GM3 in the cytosol. N-Acetyl-D-galactosaminyl-(N-acetylneuraminyl)-D-galactosyl-D- (EC 3.2.1.52), no gene assigned.

UREA CYCLE
- 2 ATP + NH3 + H2CO3 -> 2 ADP + Phosphate + H+ + Carbamoylphosphate in the cytosol. rxn07456 (EC 6.3.5.5), no gene assigned.

vancomycin resistance I
- H2O + Ala-Ala <-> 2 D-Alanine in the cytosol. D-Ala-D-Ala dipeptidase (EC 3.4.13.22, 3.4.17.14), no gene assigned.

Biosynthesis of unsaturated fatty acids
- NADPH + H+ + 3-Oxostearoyl-CoA -> NADP + 3-Hydroxystearoyl-CoA in the cytosol. rxn07573 (EC 1.1.1.-), no gene assigned.

Lipoic acid metabolism
- ATP + H+ + Lipoate <-> PPi + Lipoyl-AMP in the cytosol. ATP:lipoate adenylyltransferase (EC 2.7.7.63), no gene assigned.
- Lipoyl-AMP + Apoprotein -> AMP + H+ + Protein N6-(lipoyl)lysine in the cytosol. rxn07585 (EC 2.7.7.63), no gene assigned.

Geraniol degradation
- H2O + NAD + (R)-(+)-Citronellal -> NADH + 2 H+ + Citronellate in the cytosol. rxn07876 (EC 1.2.1.-), no gene assigned.
- H2O + NAD + (S)-(-)-Citronellal -> NADH + 2 H+ + Citronellate in the cytosol. rxn07885 (EC 1.2.1.-), no gene assigned.

superpathway of cytosolic glycolysis (plants), pyruvate dehydrogenase and TCA cycle
- NAD + CoA + 2-Oxoglutarate -> NADH + CO2 + Succinyl-CoA in the cytosol. 2-Oxogluterate dehydrogenase (EC 1.2.4.2, 1.8.1.4, 2.3.1.61), no gene assigned.

superpathway of fatty acid biosynthesis II (plant)
- NADH + H+ + (2E)-Hexadecenoyl-[acp] -> NAD + Palmitoyl-ACP in the cytosol. enoyl-[acyl-carrier-protein] reductase (NADH) (n-C16:0) (EC 1.3.1.9), no gene assigned.
- H2O + Palmitoyl-ACP -> H+ + Palmitate + ACP in the cytosol. fatty-acyl-ACP hydrolase (EC 3.1.2.14), no gene assigned.

superpathway of phospholipid biosynthesis I (bacteria)
- Glycerol-3-phosphate + strcoa -> CoA + 1-octadecanoyl-sn-glycerol 3-phosphate in the cytosol. stearoyl-glycerol-3-phosphate O-acyltransferase (EC 2.3.1.15), no gene assigned.

Flavone and flavonol biosynthesis
- H2O + Luteolin 7-O-[beta-D-glucuronosyl-(1->2)-beta-D-glucuronide]-4'-O-beta-D- glucuronide -> Glucuronate + Luteolin 7-O-beta-D-diglucuronide in the cytosol. beta-D-glucuronoside glucuronosohydrolase (EC 3.2.1.31), no gene assigned.

1,5-anhydrofructose degradation
- NADPH + H+ + 1,5-Anhydro-D-fructose -> NADP + 1,5-Anhydro-D-mannitol in the cytosol. 1,5-anhydro-D-mannitol:NADP+ oxidoreductase (EC 1.1.1.292), no gene assigned.

Retinol metabolism
- NADPH + H+ + Retinal -> NADP + Retinol in the cytosol. retinol: NADP+ oxidoreductase (EC 1.1.1.-, 1.1.1.300), no gene assigned.

Drug metabolism - cytochrome P450
- H2O + Monoethylglycinexylidide <-> H+ + 2,6-DMA + N-Ethylglycine in the cytosol. Monoethylglycinexylidide amidohydrolase (EC 3.1.1.1), no gene assigned.

ketogluconate metabolism
- NADP + L-Sorbosonate <-> NADPH + H+ + 2,5-diketo-D-gluconate in the cytosol. 2-dehydro-L-idonate:NADP+ 5-oxidoreductase (EC 1.1.1.274), no gene assigned.

ATP biosynthesis
- ADP [cytosol] + Phosphate [cytosol] + 4 H+ [extracellularC] -> H2O [cytosol] + ATP [cytosol] + 3 H+ [cytosol]. ATP synthase (four protons for one ATP) (periplasm) (EC 3.6.3.14, 7.1.2.2), no gene assigned.

L-leucine degradation I
- ADP + Phosphate + Isovaleryl-CoA -> ATP + CoA + Isovaleric acid in the cytosol. 4-Methyl-2-oxopentanoate:NAD+ oxidoreductase (EC 1.2.1.25), no gene assigned.